Taurine and hypotaurine metabolism - Porphyrobacter sp. LM 6
KEGG pathway porl00430
Organism: Porphyrobacter sp. LM 6 (Prokaryotes > Bacteria > Alphaproteobacteria > Porphyrobacter)
Projected from a reference pathway through KEGG orthologs, so not all of it need apply to this organism.
Class: Metabolism > Metabolism of other amino acids

Reactions
  L-Glutamate => 2-Oxoglutarate. L-Glutamate + NAD+ + H2O <=> 2-Oxoglutarate + Ammonia + NADH + H+ (R00243, EC 1.4.1.2). Catalysed by glutamate dehydrogenase: BG023_11373.
  Taurine => 5-L-Glutamyl-taurine. (5-L-Glutamyl)-peptide + Taurine <=> Peptide + 5-L-Glutamyl-taurine (R01687, EC 2.3.2.2). Catalysed by gamma-glutamyltranspeptidase / glutathione hydrolase: BG023_11551.
  L-Alanine <=> Pyruvate. L-Alanine + NAD+ + H2O <=> Pyruvate + Ammonia + NADH + H+ (R00396, EC 1.4.1.1). Catalysed by alanine dehydrogenase: BG023_112496.

Compounds on the reference map, across all species
Pyruvate; Acetyl-CoA; L-Glutamate; 2-Oxoglutarate; Acetate; L-Alanine; Acetaldehyde; Sulfite; L-Cysteine; Acetyl phosphate; Taurine; L-Cysteate; Hypotaurine; Sulfoacetaldehyde; 3-Sulfino-L-alanine; Cysteamine; Taurocyamine; N-Phosphotaurocyamine; Taurocholate; 2-Hydroxyethanesulfonate; 5-L-Glutamyl-taurine; Aminoacetaldehyde; Sulfoacetate; Sulfoacetyl-CoA

Related pathways
  Cysteine and methionine metabolism; Cyanoamino acid metabolism; Glutathione metabolism; Pyruvate metabolism; Sulfur metabolism
